Regulon: Thhalv10023390m.g targets
Species: Eutrema salsugineum
Database: PlantRegMap
Method: promoter motif matches that lie in conserved elements or pass the FunTFBS conservation filter

Targets with a functional binding site (FunTFBS) (90):
Thhalv10007904m.g, Thhalv10014551m.g, Thhalv10004329m.g, Thhalv10001548m.g, Thhalv10025157m.g, Thhalv10023530m.g, Thhalv10010689m.g, Thhalv10016366m.g, Thhalv10007411m.g, Thhalv10013098m.g, Thhalv10004356m.g, Thhalv10014792m.g, Thhalv10008459m.g, Thhalv10011309m.g, Thhalv10010318m.g, Thhalv10008934m.g, Thhalv10004086m.g, Thhalv10012903m.g, Thhalv10008165m.g, Thhalv10005112m.g, Thhalv10009355m.g, Thhalv10019797m.g, Thhalv10001575m.g, Thhalv10003167m.g, Thhalv10005682m.g,
Thhalv10020555m.g, Thhalv10020513m.g, Thhalv10017910m.g, Thhalv10018266m.g, Thhalv10006707m.g, Thhalv10025904m.g, Thhalv10002455m.g, Thhalv10011813m.g, Thhalv10019143m.g, Thhalv10007057m.g, Thhalv10025860m.g, Thhalv10007059m.g, Thhalv10007834m.g, Thhalv10014903m.g, Thhalv10001698m.g, Thhalv10027776m.g, Thhalv10026244m.g, Thhalv10020348m.g, Thhalv10014669m.g, Thhalv10009842m.g, Thhalv10011273m.g, Thhalv10007105m.g, Thhalv10021378m.g, Thhalv10013906m.g, Thhalv10005161m.g,
Thhalv10001452m.g, Thhalv10025156m.g, Thhalv10001802m.g, Thhalv10018399m.g, Thhalv10022241m.g, Thhalv10015164m.g, Thhalv10016410m.g, Thhalv10005769m.g, Thhalv10004040m.g, Thhalv10023300m.g, Thhalv10024441m.g, Thhalv10025853m.g, Thhalv10006611m.g, Thhalv10004521m.g, Thhalv10027594m.g, Thhalv10015155m.g, Thhalv10016381m.g, Thhalv10005208m.g, Thhalv10008119m.g, Thhalv10028086m.g, Thhalv10006551m.g, Thhalv10015385m.g, Thhalv10002140m.g, Thhalv10009219m.g, Thhalv10018551m.g,
Thhalv10000019m.g, Thhalv10016783m.g, Thhalv10007551m.g, Thhalv10021243m.g, Thhalv10008899m.g, Thhalv10004520m.g, Thhalv10023373m.g, Thhalv10012879m.g, Thhalv10004637m.g, Thhalv10015250m.g, Thhalv10012838m.g, Thhalv10013463m.g, Thhalv10027398m.g, Thhalv10019063m.g, Thhalv10007025m.g

Targets with a motif in a conserved element (103):
Thhalv10006698m.g, Thhalv10011616m.g, Thhalv10006266m.g, Thhalv10002675m.g, Thhalv10009387m.g, Thhalv10017727m.g, Thhalv10006205m.g, Thhalv10018998m.g, Thhalv10007004m.g, Thhalv10009060m.g, Thhalv10015344m.g, Thhalv10008107m.g, Thhalv10017970m.g, Thhalv10019253m.g, Thhalv10027073m.g, Thhalv10013869m.g, Thhalv10010199m.g, Thhalv10021924m.g, Thhalv10024457m.g, Thhalv10016540m.g, Thhalv10026325m.g, Thhalv10001230m.g, Thhalv10000639m.g, Thhalv10003724m.g, Thhalv10021913m.g,
Thhalv10000297m.g, Thhalv10022265m.g, Thhalv10025254m.g, Thhalv10026317m.g, Thhalv10017780m.g, Thhalv10001283m.g, Thhalv10004842m.g, Thhalv10021556m.g, Thhalv10007978m.g, Thhalv10026626m.g, Thhalv10014771m.g, Thhalv10024993m.g, Thhalv10014193m.g, Thhalv10020272m.g, Thhalv10011514m.g, Thhalv10004505m.g, Thhalv10012545m.g, Thhalv10026859m.g, Thhalv10029460m.g, Thhalv10021726m.g, Thhalv10016957m.g, Thhalv10006097m.g, Thhalv10007737m.g, Thhalv10021316m.g, Thhalv10001004m.g,
Thhalv10028939m.g, Thhalv10003779m.g, Thhalv10004444m.g, Thhalv10012158m.g, Thhalv10017726m.g, Thhalv10021203m.g, Thhalv10016915m.g, Thhalv10010111m.g, Thhalv10025480m.g, Thhalv10018104m.g, Thhalv10006928m.g, Thhalv10021323m.g, Thhalv10024603m.g, Thhalv10002991m.g, Thhalv10027420m.g, Thhalv10026440m.g, Thhalv10028507m.g, Thhalv10014547m.g, Thhalv10022648m.g, Thhalv10017974m.g, Thhalv10022643m.g, Thhalv10017138m.g, Thhalv10008465m.g, Thhalv10021553m.g, Thhalv10027256m.g,
Thhalv10017746m.g, Thhalv10016505m.g, Thhalv10024611m.g, Thhalv10016319m.g, Thhalv10007605m.g, Thhalv10009880m.g, Thhalv10004621m.g, Thhalv10011228m.g, Thhalv10007636m.g, Thhalv10028319m.g, Thhalv10001599m.g, Thhalv10009428m.g, Thhalv10018325m.g, Thhalv10004488m.g, Thhalv10020495m.g, Thhalv10021666m.g, Thhalv10011223m.g, Thhalv10007970m.g, Thhalv10029342m.g, Thhalv10000542m.g, Thhalv10010471m.g, Thhalv10022712m.g, Thhalv10018992m.g, Thhalv10017882m.g, Thhalv10015160m.g,
Thhalv10022709m.g, Thhalv10007148m.g, Thhalv10009263m.g
